A KEGG organism pathway
Organism: Pteropus alecto (black flying fox) (Eukaryotes > Animals > Mammals > Chiroptera)
The steps and any description are KEGG's general ones. This genome's genes are matched to them by orthology.

Interactions and regulation (reference wiring, genes placed by orthology):
* L-Leucine inhibits SESN2.
* SESN2 inhibits MIOS group (MIOS, SEH1L, WDR24, WDR59, SEC13).
* MIOS group inhibits DEPDC5/NPRL2/NPRL3.
* DEPDC5/NPRL2/NPRL3 inhibits RRAGA/102886918 [RRAGA_B].
* RRAGA/102886918 [RRAGA_B] binds RRAGD/RRAGC.
* L-Arginine inhibits CASTOR1.
* CASTOR1 inhibits MIOS group.
* CASTOR1 binds CASTOR2.
* SLC7A5 binds SLC3A2.
* AMP activates PRKAA2/PRKAA1.
* PRKAA2/PRKAA1 activates the complex of TSC1/TSC2 + 102894823 [TBC1D7] by phosphorylation.
* PRKAA2/PRKAA1 inhibits MTOR by phosphorylation.
* The complex of TSC1/TSC2 + 102894823 [TBC1D7] inhibits RHEB.
* RHEB activates MTOR.
* MTOR binds MLST8, TELO2, RPTOR and TTI1.
* MTOR activates CLIP1, GRB10, LPIN2/LPIN3/LPIN1 and RPS6KB1/RPS6KB2 by phosphorylation.
* MTOR inhibits ULK1/ULK2 and EIF4EBP1 by phosphorylation.
* TELO2 binds TTI1.
* EIF4EBP1 inhibits EIF4E2/EIF4E/EIF4E1B.
* RPS6KB1/RPS6KB2 activates EIF4B and RPS6 by phosphorylation.
* The complex of STK11 + STRADA/STRADB + CAB39/CAB39L activates PRKAA2/PRKAA1 by phosphorylation.
* SLC38A9 activates LAMTOR1 group (LAMTOR1, LAMTOR2, LAMTOR3, LAMTOR4, LAMTOR5).
* LAMTOR1 group activates the complex of RRAGA/102886918 [RRAGA_B] + RRAGD/RRAGC.
* The complex of RRAGA/102886918 [RRAGA_B] + RRAGD/RRAGC activates MTOR.
* ATP6V1A group (ATP6V1A, ATP6V1B1, ATP6V1B2, ATP6V1C1, ATP6V1C2, ATP6V1D, ATP6V1E1, ATP6V1E2, ATP6V1F, ATP6V1G1, ATP6V1G2, ATP6V1G3, ATP6V1H) activates LAMTOR1 group.
* FNIP1/FNIP2 binds FLCN.
* The complex of FLCN + FNIP1/FNIP2 activates the complex of RRAGA/102886918 [RRAGA_B] + RRAGD/RRAGC.
* SKP2 inhibits RRAGA/102886918 [RRAGA_B] by ubiquitination.
* RNF152 inhibits RRAGA/102886918 [RRAGA_B] by ubiquitination.
* WNT1 group (WNT1, WNT2B, WNT2, WNT3, WNT3A, WNT4, WNT5B, WNT5A, WNT6, WNT7A, WNT7B, WNT8B, WNT8A, WNT9A, WNT10A, WNT10B, WNT11, WNT16, 102885223 [WNT9]) activates the complex of FZD7 group (FZD7, FZD1, FZD2, FZD3, FZD4, FZD8, FZD5, FZD6, FZD9, FZD10) + LRP6/LRP5.
* The complex of FZD7 group + LRP6/LRP5 activates DVL2/DVL1/DVL3.
* DVL2/DVL1/DVL3 inhibits GSK3B.
* GSK3B activates the complex of TSC1/TSC2 + 102894823 [TBC1D7] by phosphorylation.
* TNF activates TNFRSF1A.
* TNFRSF1A activates IKBKB.
* IKBKB inhibits the complex of TSC1/TSC2 + 102894823 [TBC1D7] by phosphorylation.
* FZD7 group binds LRP6/LRP5.
* DDIT4 activates the complex of TSC1/TSC2 + 102894823 [TBC1D7].
* DEPTOR inhibits MTOR.
* PTEN inhibits Phosphatidylinositol-3,4,5-trisphosphate by phosphorylation.
* Phosphatidylinositol-3,4,5-trisphosphate activates PDPK1.
* PDPK1 activates AKT3/AKT1/AKT2 by phosphorylation.
* AKT3/AKT1/AKT2 activates CHUK.
* AKT3/AKT1/AKT2 inhibits AKT1S1 and the complex of TSC1/TSC2 + 102894823 [TBC1D7] by phosphorylation.
* AKT1S1 inhibits RPTOR and MTOR.
* CHUK activates MTOR by phosphorylation.
* MTOR binds RICTOR.
* MTOR activates RHOA, PRKCA/PRKCB/PRKCG and 102891704 [SGK1] by phosphorylation.
* RICTOR binds MAPKAP1 and PRR5L/PRR5.
* IGF1/102881117 [INS] activates IGF1R/INSR.
* IGF1R/INSR activates GRB2 and IRS1.
* GRB2 activates SOS1/SOS2.
* SOS1/SOS2 activates HRAS/KRAS/NRAS.
* HRAS/KRAS/NRAS activates BRAF/RAF1.
* BRAF/RAF1 activates MAP2K1/MAP2K2 by phosphorylation.
* MAP2K1/MAP2K2 activates MAPK3/MAPK1 by phosphorylation.
* MAPK3/MAPK1 activates RPS6KA2 group (RPS6KA2, RPS6KA3, RPS6KA6, RPS6KA1) by phosphorylation.
* MAPK3/MAPK1 inhibits the complex of TSC1/TSC2 + 102894823 [TBC1D7] by phosphorylation.
* RPS6KA2 group inhibits the complex of TSC1/TSC2 + 102894823 [TBC1D7] by phosphorylation.
* IRS1 activates PIK3CB group (PIK3CB, PIK3CA, PIK3CD, PIK3R1, PIK3R2, 102891637 [PIK3R1_2_3]) by phosphorylation.
* PIK3CB group activates Phosphatidylinositol-3,4,5-trisphosphate.
* PIK3CB group activates MTOR by phosphorylation.
* GRB10 inhibits IGF1R/INSR.
* RPS6KB1/RPS6KB2 inhibits IRS1 by phosphorylation.

Genes:
* WNT2B (102880959): protein Wnt-2b isoform X1 [K00182]
* WNT2 (102885080): protein Wnt-2 [K00182]
* WNT3 (102877979): proto-oncogene Wnt-3 [K00312]
* WNT3A (102895795): protein Wnt-3a [K00312]
* WNT4 (102888866): protein Wnt-4 [K00408]
* WNT5B (102881682): protein Wnt-5b isoform X2 [K00444]
* WNT5A (102890342): protein Wnt-5a isoform X5 [K00444]
* WNT6 (102882368): protein Wnt-6 isoform X1 [K00445]
* WNT7A (102888597): protein Wnt-7a [K00572]
* WNT7B (102898026): protein Wnt-7b isoform X1 [K00572]
* WNT8B (102878209): protein Wnt-8b [K00714]
* WNT8A (102896480): protein Wnt-8a [K00714]
* PIK3CB (102880320): phosphatidylinositol 4,5-bisphosphate 3-kinase catalytic subunit beta isoform [K00922; EC 2.7.1.153]
* PIK3CA (102889227): phosphatidylinositol 4,5-bisphosphate 3-kinase catalytic subunit alpha isoform [K00922; EC 2.7.1.153]
* PIK3CD (102889576): LOW QUALITY PROTEIN: phosphatidylinositol 4,5-bisphosphate 3-kinase catalytic subunit delta isoform [K00922; EC 2.7.1.153]
* WNT9A (102884543): protein Wnt-9a [K01064]
* 102885223: protein Wnt-9b [K01064]
* PTEN (102881949): phosphatidylinositol 3,4,5-trisphosphate 3-phosphatase and dual-specificity protein phosphatase PTEN isoform X1 [K01110; EC 3.1.3.16, 3.1.3.48, 3.1.3.67]
* WNT10A (102882121): protein Wnt-10a [K01357]
* WNT10B (102888263): protein Wnt-10b [K01357]
* WNT11 (102877879): protein Wnt-11 [K01384]
* WNT16 (102882050): LOW QUALITY PROTEIN: protein Wnt-16 [K01558]
* ATP6V1H (102877787): V-type H+-transporting ATPase subunit H [K02144]
* ATP6V1A (102898547): V-type proton ATPase catalytic subunit A isoform X1 [K02145; EC 7.1.2.2]
* ATP6V1B1 (102887242): V-type proton ATPase subunit B, kidney isoform [K02147]
* ATP6V1B2 (102893119): V-type proton ATPase subunit B, brain isoform [K02147]
* ATP6V1C1 (102890587): V-type H+-transporting ATPase subunit C [K02148]
* ATP6V1C2 (102896778): V-type H+-transporting ATPase subunit C [K02148]
* ATP6V1D (102884247): V-type H+-transporting ATPase subunit D [K02149]
* ATP6V1E1 (102886616): V-type H+-transporting ATPase subunit E [K02150]
* ATP6V1E2 (102893649): V-type H+-transporting ATPase subunit E [K02150]
* ATP6V1F (102893895): V-type H+-transporting ATPase subunit F [K02151]
* ATP6V1G1 (102878674): V-type H+-transporting ATPase subunit G [K02152]
* ATP6V1G2 (102888292): V-type H+-transporting ATPase subunit G [K02152]
* ATP6V1G3 (102892301): V-type H+-transporting ATPase subunit G [K02152]
* FZD2 (102884150): frizzled-2 [K02235]
* FZD3 (102890038): frizzled-3 isoform X1 [K02329]
* DVL2 (102880039): segment polarity protein dishevelled homolog DVL-2 isoform X1 [K02353]
* DVL1 (102881158): segment polarity protein dishevelled homolog DVL-1 isoform X1 [K02353]
* DVL3 (102895469): segment polarity protein dishevelled homolog DVL-3 isoform X1 [K02353]
* FZD4 (102892989): LOW QUALITY PROTEIN: frizzled-4 [K02354]
* FZD8 (102877864): LOW QUALITY PROTEIN: frizzled-8 [K02375]
* FZD5 (102883426): LOW QUALITY PROTEIN: frizzled-5 [K02375]
* FZD6 (102890002): frizzled-6 [K02376]
* FZD7 (102880538): frizzled-7 [K02432]
* FZD1 (102895634): frizzled-1 [K02432]
* PIK3R1 (102879163): phosphatidylinositol 3-kinase regulatory subunit alpha isoform X1 [K02649]
* PIK3R2 (102879453): phosphatidylinositol 3-kinase regulatory subunit beta [K02649]
* 102891637: phosphoinositide-3-kinase regulatory subunit alpha/beta/delta [K02649]
* PRKCA (102887078): protein kinase C alpha type [K02677; EC 2.7.11.13]
* HRAS (102896270): GTPase HRas isoform X3 [K02833]
* FZD9 (102878169): frizzled-9 [K02842]
* FZD10 (102894135): frizzled-10 [K02842]
* RPS6 (102891633): 40S ribosomal protein S6 [K02991]
* LRP6 (102878233): low-density lipoprotein receptor-related protein 6 [K03068]
* LRP5 (102894479): low-density lipoprotein receptor-related protein 5 [K03068]
* GSK3B (102882441): glycogen synthase kinase-3 beta isoform X4 [K03083; EC 2.7.11.26]
* SOS1 (102882462): son of sevenless homolog 1 isoform X1 [K03099]
* SOS2 (102889597): son of sevenless homolog 2 [K03099]
* TNF (102887632): tumor necrosis factor [K03156]
* TNFRSF1A (102885752): tumor necrosis factor receptor superfamily member 1A [K03158]
* WNT1 (102888016): proto-oncogene Wnt-1 [K03209]
* EIF4B (102890117): eukaryotic translation initiation factor 4B isoform X5 [K03258]
* EIF4E2 (102894970): eukaryotic translation initiation factor 4E type 2 [K03259]
* EIF4E (102898578): eukaryotic translation initiation factor 4E [K03259]
* EIF4E1B (102898723): eukaryotic translation initiation factor 4E type 1B [K03259]
* SKP2 (102880695): S-phase kinase-associated protein 2 [K03875]
* GRB2 (102878822): growth factor receptor-bound protein 2 isoform X1 [K04364]
* BRAF (102878393): serine/threonine-protein kinase B-raf isoform X2 [K04365; EC 2.7.11.1]
* RAF1 (102893439): RAF proto-oncogene serine/threonine-protein kinase isoform X1 [K04366; EC 2.7.11.1]
* MAP2K1 (102897122): dual specificity mitogen-activated protein kinase kinase 1 isoform X1 [K04368; EC 2.7.12.2]
* MAP2K2 (102879034): dual specificity mitogen-activated protein kinase kinase 2 [K04369; EC 2.7.12.2]
* LAMTOR3 (102878341): ragulator complex protein LAMTOR3 [K04370]
* MAPK3 (102885749): mitogen-activated protein kinase 3 [K04371; EC 2.7.11.24]
* MAPK1 (102895390): mitogen-activated protein kinase 1 [K04371; EC 2.7.11.24]
* RPS6KA2 (102880166): ribosomal protein S6 kinase alpha-2 isoform X1 [K04373; EC 2.7.11.1]
* RPS6KA3 (102881119): ribosomal protein S6 kinase alpha-3 isoform X1 [K04373; EC 2.7.11.1]
* RPS6KA6 (102882958): ribosomal protein S6 kinase alpha-6 [K04373; EC 2.7.11.1]
* RPS6KA1 (102890775): ribosomal protein S6 kinase alpha-1 isoform X1 [K04373; EC 2.7.11.1]
* AKT3 (102879337): RAC-gamma serine/threonine-protein kinase isoform X1 [K04456; EC 2.7.11.1]
* AKT1 (102885144): RAC-alpha serine/threonine-protein kinase isoform X1 [K04456; EC 2.7.11.1]
* AKT2 (102898305): LOW QUALITY PROTEIN: RAC-beta serine/threonine-protein kinase [K04456; EC 2.7.11.1]
* CHUK (102879469): inhibitor of nuclear factor kappa-B kinase subunit alpha [K04467; EC 2.7.11.10]
* RHOA (102891515): transforming protein RhoA [K04513]
* 102881117: insulin [K04526]
* INSR (102879346): insulin receptor [K04527; EC 2.7.10.1]
* RPS6KB1 (102889369): ribosomal protein S6 kinase beta-1 isoform X1 [K04688; EC 2.7.11.1]
* RPS6KB2 (102891214): ribosomal protein S6 kinase beta-2 isoform X1 [K04688; EC 2.7.11.1]
* IGF1R (102885962): insulin-like growth factor 1 receptor [K05087; EC 2.7.10.1]
* IGF1 (102890331): insulin-like growth factor I isoform X3 [K05459]
* PDPK1 (102896950): 3-phosphoinositide-dependent protein kinase 1 [K06276; EC 2.7.11.1]
* SLC3A2 (102886234): 4F2 cell-surface antigen heavy chain [K06519]
* PRKAA2 (102884524): 5'-AMP-activated protein kinase catalytic subunit alpha-2 [K07198; EC 2.7.11.31]
* PRKAA1 (102886520): 5'-AMP-activated protein kinase catalytic subunit alpha-1 isoform X1 [K07198; EC 2.7.11.31]
* MTOR (102885092): serine/threonine-protein kinase mTOR [K07203; EC 2.7.11.1]
* RPTOR (102885334): regulatory-associated protein of mTOR isoform X1 [K07204]
* EIF4EBP1 (102881655): eukaryotic translation initiation factor 4E-binding protein 1 [K07205]
* TSC1 (102878835): LOW QUALITY PROTEIN: hamartin [K07206]
* TSC2 (102898762): tuberin isoform X11 [K07207]
* RHEB (102889101): GTP-binding protein Rheb [K07208]
* IKBKB (102893261): inhibitor of nuclear factor kappa-B kinase subunit beta isoform X1 [K07209; EC 2.7.11.10]
* STK11 (102880044): serine/threonine-protein kinase STK11 [K07298; EC 2.7.11.1]
* KRAS (102895590): GTPase KRas isoform X1 [K07827]
* NRAS (102885950): GTPase NRas isoform X2 [K07828]
* MLST8 (102879416): target of rapamycin complex subunit LST8 isoform X1 [K08266]
* RICTOR (102884938): rapamycin-insensitive companion of mTOR [K08267]
* ULK2 (102895828): serine/threonine-protein kinase ULK2 isoform X2 [K08269; EC 2.7.11.1]
* DDIT4 (102887761): DNA damage-inducible transcript 4 protein [K08270]
* STRADA (102878399): STE20-related kinase adapter protein alpha isoform X4 [K08271]
* CAB39 (102887892): calcium-binding protein 39 [K08272]
* CAB39L (102894759): calcium-binding protein 39-like [K08272]
* FLCN (102883717): folliculin [K09594]
* CLIP1 (102881113): CAP-Gly domain-containing linker protein 1 isoform X10 [K10421]
* TELO2 (102879418): telomere length regulation protein TEL2 homolog isoform X1 [K11137]
* 102891704: serine/threonine-protein kinase Sgk1 isoform X1 [K13302; EC 2.7.11.1]
* SLC7A5 (102891994): solute carrier family 7 (L-type amino acid transporter), member 5 [K13780]
* SEC13 (102889166): protein SEC13 homolog [K14004]
* SEH1L (102879485): nucleoporin SEH1 isoform X1 [K14299]
* SLC38A9 (102879908): solute carrier family 38 (sodium-coupled neutral amino acid transporter), member 9 [K14995]
* RNF152 (102895496): E3 ubiquitin-protein ligase RNF152 [K15705; EC 2.3.2.27]
* LPIN2 (102884436): phosphatidate phosphatase LPIN2 [K15728; EC 3.1.3.4]
* LPIN3 (102896888): phosphatidate phosphatase LPIN3 isoform X1 [K15728; EC 3.1.3.4]
* LPIN1 (102897916): phosphatidate phosphatase LPIN1 [K15728; EC 3.1.3.4]
* IRS1 (102891583): insulin receptor substrate 1 [K16172]
* AKT1S1 (102897877): LOW QUALITY PROTEIN: proline-rich AKT1 substrate 1 [K16184]
* 102886918: Ras-related GTP-binding protein A/B [K16185]
* RRAGA (102892615): Ras-related GTP-binding protein A/B [K16185]
* RRAGD (102885483): Ras-related GTP-binding protein C/D [K16186]
* RRAGC (102893050): Ras-related GTP-binding protein C/D [K16186]
* LAMTOR5 (102896465): ragulator complex protein LAMTOR5 [K16344]
* STRADB (102878936): STE20-related kinase adapter protein beta isoform X1 [K17532]
* PRKCB (102880663): protein kinase C beta type [K19662; EC 2.7.11.13]
* PRKCG (102888961): protein kinase C gamma type [K19663; EC 2.7.11.13]
* GRB10 (102898005): growth factor receptor-bound protein 10 [K20064]
* SESN2 (102881503): sestrin 2 [K20394]
* 102894823: TBC1 domain family member 7 [K20396]
* LAMTOR1 (102891635): ragulator complex protein LAMTOR1 [K20397]
* LAMTOR2 (102885623): ragulator complex protein LAMTOR2 [K20398]
* LAMTOR4 (102889675): ragulator complex protein LAMTOR4 [K20399]
* FNIP1 (102893539): folliculin-interacting protein 1 [K20400]
* FNIP2 (102879259): folliculin-interacting protein 2 [K20401]
* DEPTOR (102880270): DEP domain-containing mTOR-interacting protein [K20402]
* TTI1 (102892465): TELO2-interacting protein 1 homolog [K20403]
* DEPDC5 (102878610): SEA/GATOR complex protein SEA1/DEPDC5 [K20404]
* NPRL2 (102880841): nitrogen permease regulator 2 [K20405]
* NPRL3 (102881907): nitrogen permease regulator 3 [K20406]
* MIOS (102884074): SEA/GATOR complex protein SEA4/MIOS [K20407]
* WDR24 (102894577): SEA/GATOR complex protein SEA2/WDR24 [K20408]
* WDR59 (102887063): SEA/GATOR complex protein SEA3/WDR59 [K20409]
* MAPKAP1 (102896459): target of rapamycin complex 2 subunit MAPKAP1/AVO1 [K20410]
* PRR5L (102886221): proline-rich protein 5 [K20411]
* PRR5 (102898354): proline-rich protein 5 [K20411]
* ULK1 (102893241): serine/threonine-protein kinase ULK1 [K21357; EC 2.7.11.1]
* CASTOR1 (102889700): cytosolic arginine sensor for mTORC1 subunit 1 [K23080]
* CASTOR2 (102885601): cytosolic arginine sensor for mTORC1 subunit 2 [K23081]

This pathway is mTOR signaling pathway - Pteropus alecto (black flying fox).
KEGG pathway pale04150
Class: Environmental Information Processing > Signal transduction

The mammalian (mechanistic) target of rapamycin (mTOR) is a highly conserved serine/threonine protein kinase, which exists in two complexes termed mTOR complex 1 (mTORC1) and 2 (mTORC2). mTORC1 contains mTOR, Raptor, PRAS40, Deptor, mLST8, Tel2 and Tti1. mTORC1 is activated by the presence of growth factors, amino acids, energy status, stress and oxygen levels to regulate several biological processes, including lipid metabolism, autophagy, protein synthesis and ribosome biogenesis. On the other hand, mTORC2, which consists of mTOR, mSin1, Rictor, Protor, Deptor, mLST8, Tel2 and Tti1, responds to growth factors and controls cytoskeletal organization, metabolism and survival.
